A KEGG organism pathway
Organism: Methanothermobacter wolfeii (Prokaryotes > Archaea > Methanobacteriota > Methanothermobacter)
The steps and any description are KEGG's general ones. This genome's genes are matched to them by orthology.

Reactions
- 2-Oxoadipate => Glutaryl-CoA. 2-Oxoadipate + CoA + NAD+ <=> Glutaryl-CoA + CO2 + NADH + H+ (R01933, EC 1.2.1.-). Catalysed by dihydrolipoyl dehydrogenase: dldH (MWSIV6_0191).
- Acetoacetyl-CoA => Acetyl-CoA. 2 Acetyl-CoA <=> CoA + Acetoacetyl-CoA (R00238, EC 2.3.1.9). Catalysed by acetyl-CoA C-acetyltransferase: MWSIV6_1169.

The pathway described above: Tryptophan metabolism - Methanothermobacter wolfeii
KEGG pathway mwo00380
Class: Metabolism > Amino acid metabolism
